3-deoxy-D-manno-octulosonate biosynthesis in Paenirhodobacter hankyongi

Class: Carbohydrate biosynthesis. Proteins placed by automatic annotation (unreviewed entries).

Sub-pathway: 3-deoxy-D-manno-octulosonate from D-ribulose 5-phosphate
Step 2 of 3: 3-deoxy-8-phosphooctulonate synthase (EC 2.5.1.55). Genes: kdsA (DYS74_12420, A0A421BM75)
  D-arabinose 5-phosphate + phosphoenolpyruvate + H2O = 3-deoxy-alpha-D-manno-2-octulosonate-8-phosphate + phosphate [RHEA:14053]
